Organism: Lupinus albus
Source: MapMan bin assignment (PLAZA 5.0)

Genes assigned to this bin (4):
Lalb_Chr08g0234101, Lalb_Chr04g0258101, Lalb_Chr04g0258091, Lalb_Chr13g0300911

MapMan bin: Protein modification > phosphorylation > protein aspartate phosphatase superfamily > FCP phosphatase families > subcluster H/CPL3-4 phosphatase
Identifier: 18.4.26.1.6
Parent bin: Protein modification > phosphorylation > protein aspartate phosphatase superfamily > FCP phosphatase families
